Thiamine biosynthesis in Paenacidovorax monticola KACC 19171

Genome GCF_014489595.1 (Betaproteobacteria); 4 of 11 orthologous groups present.

- ThiD, Hydroxymethylpyrimidine/phosphomethylpyrimidine kinase (COG0351; EC 2.7.1.49;EC 2.7.4.7): H9L24_RS02955 (WP_187736919.1, 282 aa)
- ThiS, Sulfur carrier protein ThiS (COG2104): H9L24_RS02850 (WP_187736903.1, 65 aa)
- ThiE, Thiamine monophosphate synthase (COG0352; EC 2.5.1.3): H9L24_RS02840 (WP_187736901.1, 300 aa)
- ThiG, Thiazole synthase ThiGH, ThiG subunit (COG2022; EC 2.8.1.10): H9L24_RS02845 (WP_187736902.1, 271 aa)
Not found in this genome: ThiC (COG0422), ThiI (COG0301), ThiH (COG1060), ThiL (COG0611), ThiM (COG2145), ThiN (COG1564), ThiR (COG1992)
